Isoprenoid biosynthesis in Desulfosediminicola ganghwensis IMCC35004

Genome GCF_005116675.2 (Thermodesulfobacteriota); 11 of 18 orthologous groups present.

- GlpA, Glycerol-3-phosphate dehydrogenase (COG0578; EC 1.1.5.3): FCL45_RS04265 (WP_136799401.1, 539 aa), FCL45_RS04510 (WP_136799152.1, 553 aa), FCL45_RS04565 (WP_136799162.1, 501 aa), FCL45_RS08785 (WP_136798204.1, 552 aa)
- GpsA, Glycerol-3-phosphate dehydrogenase (COG0240; EC 1.1.1.94): FCL45_RS03055 (WP_136796103.1, 336 aa)
- Idi, Isopentenyldiphosphate isomerase (COG1443; EC 5.3.3.2): FCL45_RS11125 (WP_136796889.1, 168 aa)
- LldD, Isopentenyl-diphosphate delta-isomerase (COG1304; EC 5.3.3.2): FCL45_RS04690 (WP_136797213.1, 335 aa), FCL45_RS05645 (WP_136798410.1, 337 aa)
- Dxr, 1-deoxy-D-xylulose 5-phosphate reductoisomerase (COG0743; EC 1.1.1.267): FCL45_RS21720 (WP_136798051.1, 386 aa)
- IspA, Geranylgeranyl pyrophosphate synthase (COG0142; EC 2.5.1.10): FCL45_RS19050 (WP_136797776.1, 298 aa), FCL45_RS22310 (WP_136795556.1, 331 aa)
- IspD, 2-C-methyl-D-erythritol 4-phosphate cytidylyltransferase (COG1211; EC 2.7.7.60): FCL45_RS24990 (WP_136799408.1, 402 aa)
- IspE, 4-diphosphocytidyl-2-C-methyl-D-erythritol 2-phosphate synthase (COG1947; EC 2.7.1.148): FCL45_RS19190 (WP_136797727.1, 308 aa)
- IspF, 2-C-methyl-D-erythritol 2,4-cyclodiphosphate synthase (COG0245; EC 4.6.1.12): FCL45_RS24990 (WP_136799408.1, 402 aa)
- IspG, 4-hydroxy-3-methylbut-2-enyl diphosphate synthase IspG/GcpE (COG0821; EC 1.17.7.1;EC 1.17.7.3): FCL45_RS21705 (WP_136798049.1, 360 aa)
- IspH, 4-Hydroxy-3-methylbut-2-enyl diphosphate reductase IspH (COG0761; EC 1.17.7.4): FCL45_RS15055 (WP_136796709.1, 307 aa)
Not found in this genome: DAK1 (COG2376), GldA (COG0371), PksG (COG3425), HMG1 (COG1257), ERG12 (COG1577), ERG8 (COG3890), MVD1 (COG3407)
